Organism: Cenchrus purpureus
Source: MapMan bin assignment (PLAZA 5.0)

Genes assigned to this bin (6):
GWHGAORA059475, GWHGAORA030677, GWHGAORA024064, GWHGAORA016256, GWHGAORA045721, GWHGAORA003684

MapMan bin: Protein homeostasis > proteolysis > serine-type peptidase activities > mitochondrion Clp-type protease complex > chaperone component ClpX
Identifier: 19.4.2.8.2
Parent bin: Protein homeostasis > proteolysis > serine-type peptidase activities > mitochondrion Clp-type protease complex
